L-proline biosynthesis in Corynebacterium yudongzhengii

Class: Amino-acid biosynthesis. Proteins placed by automatic annotation (unreviewed entries).

Sub-pathway: L-glutamate 5-semialdehyde from L-glutamate
Step 1 of 2: glutamate 5-kinase (EC 2.7.2.11). Genes: proB (DF222_02340, A0A2U1T923)
  L-glutamate + ATP = L-glutamyl 5-phosphate + ADP [RHEA:14877]
Step 2 of 2: glutamate-5-semialdehyde dehydrogenase (EC 1.2.1.41). Genes: proA (DF222_02380, A0A2U1T912)
  L-glutamate 5-semialdehyde + phosphate + NADP(+) = L-glutamyl 5-phosphate + NADPH + H(+) [RHEA:19541]

Sub-pathway: L-proline from L-glutamate 5-semialdehyde
Step 1 of 1: pyrroline-5-carboxylate reductase (EC 1.5.1.2). Genes: proC (DF222_00095, A0A2U1T9J8)
  L-proline + NADP(+) = (S)-1-pyrroline-5-carboxylate + NADPH + 2 H(+) [RHEA:14109]
  L-proline + NAD(+) = (S)-1-pyrroline-5-carboxylate + NADH + 2 H(+) [RHEA:14105]
